A KEGG organism pathway
Organism: Gavialis gangeticus (Gharial) (Eukaryotes > Animals > Reptiles > Crocodylia)
The steps and any description are KEGG's general ones. This genome's genes are matched to them by orthology.

Genes
* ABCA7 (109294707): ATP-binding cassette sub-family [K05641]
* ABCA1 (109297382): ATP-binding cassette sub-family [K05641]
* ABCA2 (109292838): ATP-binding cassette sub-family [K05642]
* ABCA3 (109290855): ATP-binding cassette sub-family [K05643]
* ABCA4 (109286853): retinal-specific ATP-binding cassette transporter [K05644]
* ABCA12 (109301972): ATP-binding cassette sub-family [K05646]
* ABCA13 (109298355): ATP-binding cassette sub-family [K05647]
* ABCA5 (109296736): ATP-binding cassette sub-family [K05648]
* 109296742: ATP-binding cassette sub-family
* 109296754: ATP-binding cassette sub-family
* ABCB9 (109290526): ATP-binding cassette sub-family [K05656]
* ABCB10 (109304724): ATP-binding cassette sub-family [K05657]
* 109291375: phosphatidylcholine translocator ABCB4-like [K05659; EC 7.6.2.2]
* ABCB1 (109291376): multidrug resistance protein 1 [K05659; EC 7.6.2.2]
* ABCB5 (109291519): ATP-binding cassette sub-family [K05660]
* 109291538: multidrug resistance protein 1-like isoform X1 [K05660]
* ABCB6 (109301591): ATP-binding cassette sub-family [K05661]
* ABCB7 (109300712): ATP-binding cassette sub-family [K05662]
* ABCB11 (109301533): bile salt export pump [K05664]
* ABCC1 (109294297): multidrug resistance-associated protein 1 [K05665; EC 7.6.2.3]

The pathway described above: ABC transporters - Gavialis gangeticus (Gharial)
KEGG pathway ggn02010
Class: Environmental Information Processing > Membrane transport

The ATP-binding cassette (ABC) transporters form one of the largest known protein families, and are widespread in bacteria, archaea, and eukaryotes. They couple ATP hydrolysis to active transport of a wide variety of substrates such as ions, sugars, lipids, sterols, peptides, proteins, and drugs. The structure of a prokaryotic ABC transporter usually consists of three components; typically two integral membrane proteins each having six transmembrane segments, two peripheral proteins that bind and hydrolyze ATP, and a periplasmic (or lipoprotein) substrate-binding protein. Many of the genes for the three components form operons as in fact observed in many bacterial and archaeal genomes. On the other hand, in a typical eukaryotic ABC transporter, the membrane spanning protein and the ATP-binding protein are fused, forming a multi-domain protein with the membrane-spanning domain (MSD) and the nucleotide-binding domain (NBD).
